Protein homeostasis > ubiquitin-proteasome system > ubiquitin-fold protein conjugation > ubiquitin conjugation (ubiquitylation) > ubiquitin-ligase E3 activities
Zoysia japonica ssp. nagirizaki, MapMan bin assignment (PLAZA 5.0)

Identifier: 19.2.2.1.4
Parent bin: Protein homeostasis > ubiquitin-proteasome system > ubiquitin-fold protein conjugation > ubiquitin conjugation (ubiquitylation)
Child terms with annotated genes: Protein homeostasis > ubiquitin-proteasome system > ubiquitin-fold protein conjugation > ubiquitin conjugation (ubiquitylation) > ubiquitin-ligase E3 activities > HECT-type E3 ligase activities (4); Protein homeostasis > ubiquitin-proteasome system > ubiquitin-fold protein conjugation > ubiquitin conjugation (ubiquitylation) > ubiquitin-ligase E3 activities > U-Box E3 ligase activities (39); Protein homeostasis > ubiquitin-proteasome system > ubiquitin-fold protein conjugation > ubiquitin conjugation (ubiquitylation) > ubiquitin-ligase E3 activities > RING-domain E3 ligase activities (192); Protein homeostasis > ubiquitin-proteasome system > ubiquitin-fold protein conjugation > ubiquitin conjugation (ubiquitylation) > ubiquitin-ligase E3 activities > RBR-type E3 ligase activities (11)

Protein homeostasis > ubiquitin-proteasome system > ubiquitin-fold protein conjugation > ubiquitin conjugation (ubiquitylation) > ubiquitin-ligase E3 activities > HECT-type E3 ligase activities (4):
Zjn_sc00010.1.g05020.1.am.mkhc, Zjn_sc00015.1.g05170.1.sm.mkhc, Zjn_sc00018.1.g02100.1.cf-es.mkhc, Zjn_sc00191.1.g00020.1.sm.mkhc

Protein homeostasis > ubiquitin-proteasome system > ubiquitin-fold protein conjugation > ubiquitin conjugation (ubiquitylation) > ubiquitin-ligase E3 activities > U-Box E3 ligase activities (39):
Zjn_sc00002.1.g08810.1.am.mk, Zjn_sc00002.1.g09550.1.am.mk, Zjn_sc00003.1.g06760.1.am.mk, Zjn_sc00003.1.g07570.1.am.mk, Zjn_sc00004.1.g08630.1.am.mk, Zjn_sc00004.1.g14050.1.sm.mk, Zjn_sc00006.1.g03610.1.am.mk, Zjn_sc00006.1.g06160.1.sm.mk, Zjn_sc00007.1.g00090.1.cf.mkhc, Zjn_sc00007.1.g05420.1.am.mk, Zjn_sc00007.1.g06150.1.am.mkhc, Zjn_sc00007.1.g07460.1.sm.mkhc, Zjn_sc00007.1.g08400.1.am.mk, Zjn_sc00009.1.g03620.1.am.mkhc, Zjn_sc00009.1.g04350.1.sm.mkhc, Zjn_sc00009.1.g08070.1.sm.mk, Zjn_sc00010.1.g03830.1.sm.mkhc, Zjn_sc00018.1.g06300.1.sm.mk, Zjn_sc00020.1.g01520.1.am.mk, Zjn_sc00020.1.g03330.1.sm.mkhc, Zjn_sc00022.1.g01940.1.sm.mk, Zjn_sc00022.1.g02290.1.sm.mkhc, Zjn_sc00022.1.g04900.1.sm.mk, Zjn_sc00023.1.g01610.1.sm.mk, Zjn_sc00034.1.g04120.1.am.mkhc,
Zjn_sc00034.1.g05980.1.am.mk, Zjn_sc00038.1.g02650.1.sm.mkhc, Zjn_sc00040.1.g03750.1.am.mk, Zjn_sc00047.1.g02090.1.am.mk, Zjn_sc00048.1.g00990.1.am.mkhc, Zjn_sc00071.1.g00460.1.am.mkhc, Zjn_sc00093.1.g00050.1.sm.mk, Zjn_sc00093.1.g01230.1.sm.mkhc, Zjn_sc00131.1.g00970.1.sm.mkhc, Zjn_sc00150.1.g00150.1.sm.mkhc, Zjn_sc00150.1.g00360.1.sm.mkhc, Zjn_sc00165.1.g00170.1.sm.mkhc, Zjn_sc00174.1.g00010.1.sm.mk, Zjn_sc00184.1.g00310.1.sm.mkhc

Protein homeostasis > ubiquitin-proteasome system > ubiquitin-fold protein conjugation > ubiquitin conjugation (ubiquitylation) > ubiquitin-ligase E3 activities > RING-domain E3 ligase activities (192):
Zjn_sc00001.1.g01610.1.sm.mkhc Zjn_sc00001.1.g01700.1.sm.mkhc Zjn_sc00001.1.g02110.1.sm.mkhc Zjn_sc00001.1.g09230.1.am.mkhc Zjn_sc00001.1.g09920.1.am.mkhc Zjn_sc00001.1.g11090.1.sm.mkhc Zjn_sc00002.1.g01360.1.sm.mkhc Zjn_sc00002.1.g07730.1.am.mkhc Zjn_sc00002.1.g10610.1.es.mkhc Zjn_sc00002.1.g12210.1.am.mk Zjn_sc00002.1.g12940.1.sm.mkhc Zjn_sc00002.1.g14210.1.am.mk Zjn_sc00002.1.g14220.1.am.mk Zjn_sc00003.1.g01880.1.am.mk Zjn_sc00003.1.g04880.1.am.mk Zjn_sc00003.1.g05180.1.sm.mk Zjn_sc00003.1.g06080.1.am.mkhc Zjn_sc00003.1.g10800.1.es.mkhc Zjn_sc00003.1.g12250.1.am.mk Zjn_sc00003.1.g12260.1.am.mk Zjn_sc00003.1.g13740.1.sm.mk Zjn_sc00004.1.g00160.1.am.mk Zjn_sc00004.1.g01450.1.sm.mk Zjn_sc00004.1.g01610.1.am.mk Zjn_sc00004.1.g07560.1.sm.mkhc
Zjn_sc00004.1.g07670.1.sm.mkhc Zjn_sc00004.1.g07980.1.am.mk Zjn_sc00004.1.g08360.1.am.mk Zjn_sc00004.1.g08730.1.am.mk Zjn_sc00004.1.g12360.1.am.mk Zjn_sc00004.1.g13670.1.sm.mkhc Zjn_sc00005.1.g02130.1.am.mk Zjn_sc00006.1.g01410.1.sm.mkhc Zjn_sc00006.1.g01930.1.sm.mk Zjn_sc00006.1.g03480.1.sm.mk Zjn_sc00007.1.g00670.1.am.mk Zjn_sc00007.1.g02360.1.am.mk Zjn_sc00007.1.g04060.1.am.mk Zjn_sc00007.1.g05090.1.am.mk Zjn_sc00007.1.g05610.1.sm.mkhc Zjn_sc00007.1.g08340.1.am.mk Zjn_sc00007.1.g08790.1.am.mk Zjn_sc00007.1.g11180.1.sm.mk Zjn_sc00008.1.g01650.1.am.mk Zjn_sc00008.1.g07620.1.am.mk Zjn_sc00008.1.g07630.1.am.mk Zjn_sc00008.1.g07690.1.am.mk Zjn_sc00008.1.g07900.1.am.mk Zjn_sc00009.1.g03290.1.sm.mkhc Zjn_sc00009.1.g03430.1.sm.mkhc
Zjn_sc00009.1.g07780.1.sm.mk Zjn_sc00009.1.g09340.1.sm.mk Zjn_sc00009.1.g11560.1.am.mk Zjn_sc00010.1.g00520.1.am.mk Zjn_sc00011.1.g00580.1.sm.mkhc Zjn_sc00011.1.g06130.1.sm.mkhc Zjn_sc00011.1.g08550.1.sm.mkhc Zjn_sc00012.1.g01470.1.sm.mkhc Zjn_sc00012.1.g02470.1.sm.mkhc Zjn_sc00012.1.g03410.1.am.mk Zjn_sc00012.1.g06860.1.es.mkhc Zjn_sc00013.1.g00330.1.sm.mkhc Zjn_sc00014.1.g00220.1.cf.mkhc Zjn_sc00014.1.g06800.1.am.mk Zjn_sc00014.1.g08250.1.sm.mkhc Zjn_sc00015.1.g02330.1.sm.mk Zjn_sc00015.1.g03980.1.sm.mk Zjn_sc00015.1.g07560.1.sm.mkhc Zjn_sc00015.1.g08180.1.sm.mk Zjn_sc00016.1.g00650.1.sm.mk Zjn_sc00016.1.g01550.1.sm.mkhc Zjn_sc00016.1.g02290.1.am.mk Zjn_sc00016.1.g03740.1.sm.mkhc Zjn_sc00016.1.g04080.1.sm.mkhc Zjn_sc00016.1.g06110.1.sm.mkhc
Zjn_sc00016.1.g06230.1.am.mk Zjn_sc00017.1.g02650.1.sm.mk Zjn_sc00017.1.g02660.1.am.mk Zjn_sc00017.1.g03010.1.am.mk Zjn_sc00017.1.g04220.1.am.mk Zjn_sc00018.1.g06020.1.sm.mkhc Zjn_sc00018.1.g06230.1.am.mk Zjn_sc00019.1.g04480.1.am.mk Zjn_sc00020.1.g00900.1.es.mkhc Zjn_sc00020.1.g01410.1.sm.mk Zjn_sc00020.1.g01980.1.am.mk Zjn_sc00020.1.g06380.1.sm.mk Zjn_sc00022.1.g02140.1.sm.mkhc Zjn_sc00022.1.g04830.1.sm.mk Zjn_sc00022.1.g05160.1.am.mk Zjn_sc00023.1.g00450.1.sm.mkhc Zjn_sc00023.1.g00980.1.sm.mk Zjn_sc00023.1.g01330.1.am.mk Zjn_sc00023.1.g04710.1.sm.mkhc Zjn_sc00024.1.g01030.1.sm.mkhc Zjn_sc00024.1.g01530.1.sm.mkhc Zjn_sc00025.1.g04680.1.cf-es.mkhc Zjn_sc00026.1.g00290.1.sm.mkhc Zjn_sc00026.1.g01180.1.sm.mk Zjn_sc00026.1.g01210.1.sm.mk
Zjn_sc00027.1.g06370.1.sm.mkhc Zjn_sc00028.1.g03930.1.am.mk Zjn_sc00029.1.g02970.1.sm.mkhc Zjn_sc00034.1.g00570.1.am.mkhc Zjn_sc00034.1.g03730.1.sm.mkhc Zjn_sc00039.1.g00600.1.sm.mk Zjn_sc00039.1.g00640.1.am.mk Zjn_sc00039.1.g04530.1.am.mk Zjn_sc00040.1.g00020.1.am.mk Zjn_sc00040.1.g00070.1.am.mk Zjn_sc00040.1.g04180.1.am.mk Zjn_sc00041.1.g01440.1.sm.mkhc Zjn_sc00042.1.g01390.1.sm.mkhc Zjn_sc00043.1.g00310.1.sm.mk Zjn_sc00043.1.g02910.1.am.mk Zjn_sc00044.1.g04120.1.sm.mkhc Zjn_sc00045.1.g04790.1.sm.mkhc Zjn_sc00047.1.g00580.1.sm.mkhc Zjn_sc00047.1.g01740.1.am.mk Zjn_sc00047.1.g01800.1.am.mk Zjn_sc00047.1.g01840.1.sm.mkhc Zjn_sc00049.1.g00870.1.sm.mkhc Zjn_sc00049.1.g01450.1.am.mk Zjn_sc00049.1.g02430.1.am.mk Zjn_sc00049.1.g04010.1.am.mk
Zjn_sc00049.1.g04630.1.sm.mkhc Zjn_sc00049.1.g04740.1.sm.mk Zjn_sc00050.1.g00250.1.am.mkhc Zjn_sc00050.1.g00850.1.sm.mkhc Zjn_sc00050.1.g03440.1.cf-es.mkhc Zjn_sc00056.1.g03160.1.am.mk Zjn_sc00058.1.g01250.1.am.mk Zjn_sc00058.1.g01800.1.am.mk Zjn_sc00058.1.g03010.1.am.mk Zjn_sc00060.1.g01050.1.sm.mkhc Zjn_sc00060.1.g01740.1.am.mkhc Zjn_sc00060.1.g01900.1.am.mkhc Zjn_sc00063.1.g01350.1.sm.mkhc Zjn_sc00064.1.g00160.1.am.mk Zjn_sc00064.1.g00860.1.am.mk Zjn_sc00066.1.g00080.1.sm.mk Zjn_sc00066.1.g00650.1.am.mk Zjn_sc00066.1.g02290.1.am.mk Zjn_sc00068.1.g01010.1.sm.mkhc Zjn_sc00068.1.g03250.1.sm.mkhc Zjn_sc00069.1.g00170.1.am.mk Zjn_sc00071.1.g01440.1.am.mkhc Zjn_sc00071.1.g02920.1.am.mkhc Zjn_sc00077.1.g00590.1.sm.mkhc Zjn_sc00078.1.g02850.1.sm.mkhc
Zjn_sc00080.1.g00870.1.sm.mk Zjn_sc00080.1.g01590.1.am.mkhc Zjn_sc00086.1.g00730.1.am.mkhc Zjn_sc00090.1.g01580.1.sm.mkhc Zjn_sc00092.1.g00070.1.sm.mk Zjn_sc00092.1.g01320.1.sm.mkhc Zjn_sc00093.1.g01080.1.sm.mk Zjn_sc00095.1.g00920.1.sm.mkhc Zjn_sc00096.1.g01690.1.am.mk Zjn_sc00096.1.g01900.1.sm.mkhc Zjn_sc00101.1.g00280.1.sm.mk Zjn_sc00102.1.g00750.1.am.mk Zjn_sc00103.1.g00780.1.cf.mkhc Zjn_sc00105.1.g00270.1.sm.mkhc Zjn_sc00105.1.g00790.1.am.mk Zjn_sc00107.1.g00940.1.sm.mkhc Zjn_sc00108.1.g00760.1.am.mk Zjn_sc00111.1.g00090.1.am.mk Zjn_sc00115.1.g00450.1.sm.mkhc Zjn_sc00122.1.g00030.1.sm.mkhc Zjn_sc00129.1.g00100.1.sm.mkhc Zjn_sc00130.1.g00190.1.sm.mk Zjn_sc00132.1.g00960.1.sm.mk Zjn_sc00135.1.g00030.1.am.mkhc Zjn_sc00137.1.g00490.1.sm.mkhc
Zjn_sc00138.1.g00030.1.am.mk Zjn_sc00138.1.g00050.1.am.mk Zjn_sc00141.1.g00360.1.sm.mkhc Zjn_sc00141.1.g01130.1.sm.mk Zjn_sc00143.1.g00330.1.am.mk Zjn_sc00155.1.g00040.1.am.mk Zjn_sc00158.1.g00030.1.sm.mk Zjn_sc00174.1.g00250.1.sm.mkhc Zjn_sc00174.1.g00320.1.am.mk Zjn_sc00194.1.g00370.1.sm.mkhc Zjn_sc00229.1.g00090.1.sm.mk Zjn_sc00231.1.g00020.1.am.mk Zjn_sc00338.1.g00020.1.sm.mkhc Zjn_sc00511.1.g00010.1.am.mk Zjn_sc01431.1.g00010.1.am.mk Zjn_sc02389.1.g00010.1.es.mkhc Zjn_sc05967.1.g00010.1.am.mk

Protein homeostasis > ubiquitin-proteasome system > ubiquitin-fold protein conjugation > ubiquitin conjugation (ubiquitylation) > ubiquitin-ligase E3 activities > RBR-type E3 ligase activities (11):
Zjn_sc00002.1.g09630.1.sm.mkhc, Zjn_sc00004.1.g03000.1.am.mkhc, Zjn_sc00006.1.g05760.1.sm.mk, Zjn_sc00015.1.g02510.1.am.mk, Zjn_sc00015.1.g07000.1.sm.mkhc, Zjn_sc00018.1.g04760.1.am.mk, Zjn_sc00018.1.g07310.1.am.mk, Zjn_sc00019.1.g02240.1.am.mk, Zjn_sc00056.1.g01090.1.sm.mkhc, Zjn_sc00065.1.g02140.1.sm.mkhc, Zjn_sc00078.1.g02110.1.sm.mkhc
